Homocysteine biosynthesis

Organism: Echinochloa crus-galli
Source: Plant Reactome R-ECG-1119450; GO: obsolete homocysteine biosynthetic process (GO:0071268)

Inferred computationally, by protein orthology, from the curated rice pathway; names of forms and residue numbers follow that pathway's proteins.

Part of: Amino acid biosynthesis

Steps:

1. Homoserine O-acetyltransferase
Equation: homoserine + Ac-CoA -> O-acetyl-L-homoserine + CoA-SH
Takes place in: cytosol
Catalysed by: homoserine O-acetyltransferase, homoserine O-acetyltransferase activity (EC 2.3.1.31)
Where:
  homoserine = L-homoserine
  Ac-CoA = acetyl-CoA(4-)
  CoA-SH = coenzyme A(4-)
  homoserine O-acetyltransferase = any of Homologues of hydrolase (LOC_OS02G47780.1), Homologues of hydrolase (LOC_OS01G44960.1)
  Homologues of hydrolase (LOC_OS02G47780.1) = any of scaffold2.1025, scaffold122.63, scaffold279.80
  Homologues of hydrolase (LOC_OS01G44960.1) = any of scaffold92.26, scaffold26.496, scaffold476.14

Participating genes (6): scaffold122.63, scaffold2.1025, scaffold26.496, scaffold279.80, scaffold476.14, scaffold92.26